Organism: Aceticella autotrophica 3443-3Ac, genome GCF_017357865.1 (Clostridia); 11 of 21 orthologous groups of one pathway present.

- TufA, Translation elongation factor EF-Tu, a GTPase (COG0050): ACETAC_RS10075 (WP_284679850.1, 400 aa)
- Pth, Peptidyl-tRNA hydrolase (COG0193; EC 3.1.1.29): ACETAC_RS00635 (WP_284680171.1, 185 aa)
  an N-acyl-L-alpha-aminoacyl-tRNA + H2O = an N-acyl-L-amino acid + a tRNA + H(+)
- PrfA, Protein chain release factor RF1 (COG0216): ACETAC_RS09335 (WP_284679733.1, 354 aa)
- Efp, Translation elongation factor P (EF-P)/translation initiation factor 5A (eIF-5A) (COG0231): ACETAC_RS06320 (WP_284679193.1, 185 aa)
- Tsf, Translation elongation factor EF-Ts (COG0264): ACETAC_RS05255 (WP_284680983.1, 204 aa)
- InfC, Translation initiation factor IF-3 (COG0290): ACETAC_RS03130 (WP_284681040.1, 166 aa)
- InfA, Translation initiation factor IF-1 (COG0361): ACETAC_RS09945 (WP_284681116.1, 72 aa)
- FusA, Translation elongation factor EF-G, a GTPase (COG0480): ACETAC_RS10080 (WP_284679851.1, 689 aa), ACETAC_RS10260 (WP_284679881.1, 676 aa)
- InfB, Translation initiation factor IF-2, a GTPase (COG0532): ACETAC_RS05330 (WP_284681063.1, 670 aa)
- PrfB, Protein chain release factor PrfB (COG1186): ACETAC_RS09125 (WP_284679693.1, 365 aa)
- SelB, Selenocysteine-specific translation elongation factor SelB (COG3276): ACETAC_RS08175 (WP_284679526.1, 623 aa)
Not found in this genome: SUI1 (COG0023), SUI2 (COG1093), GCD2 (COG1184), eRF1 (COG1503), GCD7 (COG1601), TIF6 (COG1976), EFB1 (COG2092), PrfC (COG4108), TEF1 (COG5256), GCD11 (COG5257)

Pathway or system: Translation factors.
